Dorso-ventral axis formation - Salmo salar (Atlantic salmon)
KEGG pathway sasa04320
Organism: Salmo salar (Atlantic salmon) (Eukaryotes > Animals > Fishes > other Teleostei)
Derived from the reference map by orthology, which does not show that the pathway is active here.
Class: Organismal Systems > Development and regeneration

[Interactions and regulation (reference wiring, genes placed by orthology)]
  106569312 [EGFR] group (106569312 [EGFR], 106579586 [EGFR], 106590362 [EGFR], 106600426 [EGFR]) activates grb2 group (grb2, 106564671 [GRB2], 106587111 [GRB2], 106607067 [GRB2]).
  sos2 group (sos2, 106564790 [SOS], 106584773 [SOS], 106611443 [SOS]) binds grb2 group.
  rask group (rask, kras, 106601908 [KRAS], 106606379 [KRAS]) binds grb2 group.
  map2k1 phosphorylates mk03 group (mk03, mapk1, 106592057 [ERK], 106600714 [ERK]).
  mk03 group phosphorylates ets1/106581098 [ETS1]/106612966 [ETS1].
  mk03 group inhibits etv6 group (etv6, etv7, 106572981 [ETV6_7], 106576260 [ETV6_7]).

[Genes]
  piwil2 (106585078): aubergine [K02156]
  piwil1 (106585526): aubergine [K02156]
  106560248: cytoplasmic polyadenylation element-binding protein 2-like [K02602]
  cpeb1a (106560740): cytoplasmic polyadenylation element-binding protein 1-A-like [K02602]
  106562788: cytoplasmic polyadenylation element-binding protein 1-like [K02602]
  cpeb4b (106567449): cytoplasmic polyadenylation element-binding protein 4-like [K02602]
  106576796: cytoplasmic polyadenylation element-binding protein 3-like [K02602]
  106584219: cytoplasmic polyadenylation element-binding protein 2-like [K02602]
  106587658: cytoplasmic polyadenylation element-binding protein 1-like [K02602]
  106603870: cytoplasmic polyadenylation element-binding protein 4-like [K02602]
  106604296: cytoplasmic polyadenylation element-binding protein 4-like [K02602]
  cpeb3 (106604870): cytoplasmic polyadenylation element-binding protein 3-like [K02602]
  106612156: cytoplasmic polyadenylation element-binding protein 4-like [K02602]
  106581098: protein C-ets-1-like [K02678]
  ets1 (106603766): ETS proto-oncogene 1, transcription factor [K02678]
  106612966: protein c-ets-1-B [K02678]
  106564790: son of sevenless [K03099]
  106584773: son of sevenless [K03099]
  sos2 (106601599): SOS Ras/Rho guanine nucleotide exchange factor 2 [K03099]
  106611443: son of sevenless [K03099]
  etv6 (100194933): ets variant gene 6 (TEL oncogene) [K03211]
  106572981: transcription factor ETV6-like [K03211]
  106576260: transcription factor ETV6-like [K03211]
  etv7 (106592343): transcription factor ETV7-like [K03211]
  106569312: epidermal growth factor receptor-like [K04361; EC 2.7.10.1]
  106579586: melanoma receptor tyrosine-protein kinase-like [K04361; EC 2.7.10.1]
  106590362: melanoma receptor tyrosine-protein kinase-like [K04361; EC 2.7.10.1]
  106600426: epidermal growth factor receptor-like [K04361; EC 2.7.10.1]
  grb2 (100306767): growth factor receptor-bound protein 2 [K04364]
  106564671: growth factor receptor-bound protein 2 [K04364]
  106587111: growth factor receptor-bound protein 2 [K04364]
  106607067: growth factor receptor-bound protein 2 [K04364]
  map2k1 (106584829): mitogen-activated protein kinase kinase 1 [K04368; EC 2.7.12.2]
  mk03 (100380511): Mitogen-activated protein kinase 3 [K04371; EC 2.7.11.24]
  mapk1 (106570952): mitogen-activated protein kinase 1 [K04371; EC 2.7.11.24]
  106592057: mitogen-activated protein kinase 1-like [K04371; EC 2.7.11.24]
  106600714: mitogen-activated protein kinase 1-like [K04371; EC 2.7.11.24]
  rask (100380437): GTPase KRas [K07827]
  kras (106561428): GTPase KRas [K07827]
  106601908: GTPase KRas [K07827]
  106606379: GTPase KRas [K07827]
  106584380: neurogenic locus notch homolog protein 2-like [K20994]
  106601274: neurogenic locus notch homolog protein 1-like [K20995]
